L-lysine degradation via saccharopine pathway in Vibrio aquaticus

Class: Amino-acid degradation. Proteins placed by automatic annotation (unreviewed entries).

Sub-pathway: glutaryl-CoA from L-lysine
Step 6 of 6: dihydrolipoyllysine-residue succinyltransferase (EC 2.3.1.61). Genes: odhB (EJ063_13065, A0A432CY20)
  N(6)-[(R)-dihydrolipoyl]-L-lysyl-[protein] + succinyl-CoA = N(6)-[(R)-S(8)-succinyldihydrolipoyl]-L-lysyl-[protein] + CoA [RHEA:15213]
